Pathway: Nucleotide excision repair - Fervidicoccus fontis
KEGG pathway ffo03420
Organism: Fervidicoccus fontis (Prokaryotes > Archaea > Thermoproteota > Fervidicoccus)
Derived from the reference map by orthology, which does not show that the pathway is active here.
Class: Genetic Information Processing > Replication and repair

[Genes]
* FFONT_1059: ERCC4-type nuclease [K10848; EC 3.1.-.-]
* FFONT_0432: Proliferating cell nuclear antigen, PCNA [K04802]
* FFONT_1095: DNA polymerase sliding clamp B2 [K04802]
* FFONT_1242: DNA polymerase sliding clamp subunit [K04802]
* FFONT_0304: ATP-dependent DNA ligase [K10747; EC 6.5.1.1, 6.5.1.6, 6.5.1.7]
